Pathway: Glycine, serine and threonine metabolism - Mucilaginibacter tundrae
KEGG pathway mtud00260
Organism: Mucilaginibacter tundrae (Prokaryotes > Bacteria > Bacteroidota > Mucilaginibacter)
The steps and any description are KEGG's general ones. This genome's genes are matched to them by orthology.
Only part of this genome's gene assignments is listed here.
Class: Metabolism > Amino acid metabolism

[Glycine cleavage system (module M00621, partly present)]
(1) Glycine + Lipoylprotein => [Protein]-S8-aminomethyldihydrolipoyllysine + CO2. Reaction R03425.
(2) [Protein]-S8-aminomethyldihydrolipoyllysine + Tetrahydrofolate <=> Dihydrolipoylprotein + 5,10-Methylenetetrahydrofolate + Ammonia (R04125, EC 2.1.2.10). Catalysed by glycine cleavage system T protein (aminomethyltransferase): gcvT (HDF19_01830).
(3) Dihydrolipoylprotein => Lipoylprotein. Dihydrolipoylprotein + NAD+ <=> Lipoylprotein + NADH + H+ (R03815, EC 1.8.1.4). Catalysed by dihydrolipoyl dehydrogenase: lpdA (HDF19_09275), lpdA (HDF19_18990).
(4) From the substrate of step 2: Glycine + Tetrahydrofolate => Ammonia + 5,10-Methylenetetrahydrofolate. Glycine + Tetrahydrofolate + NAD+ <=> 5,10-Methylenetetrahydrofolate + Ammonia + CO2 + NADH + H+ (R01221, EC 1.4.1.27). Catalysed by dihydrolipoyl dehydrogenase: lpdA; glycine cleavage system T protein (aminomethyltransferase): gcvT.

[Further reactions]
  L-Serine => Pyruvate. L-Serine <=> Pyruvate + Ammonia (R00220, EC 4.3.1.19). Catalysed by threonine dehydratase: ilvA (HDF19_07925).
  Glycine <=> L-2-Amino-3-oxobutanoic acid. Acetyl-CoA + Glycine <=> CoA + L-2-Amino-3-oxobutanoic acid (R00371, EC 2.3.1.29). Catalysed by glycine C-acetyltransferase: kbl (HDF19_01940).
  L-Threonine => 2-Oxobutanoate. L-Threonine <=> 2-Oxobutanoate + Ammonia (R00996, EC 4.3.1.19). Catalysed by threonine dehydratase: ilvA.
